# Tryptophan metabolism - Formosa sp. Hel1_33_131
KEGG pathway for00380
Organism: Formosa sp. Hel1_33_131 (Prokaryotes > Bacteria > Bacteroidota > Formosa)
Genes are placed on KEGG's reference pathway by orthology. The organism may not use every step.
Class: Metabolism > Amino acid metabolism

Tryptophan metabolism, tryptophan => kynurenine => 2-aminomuconate (module M00038, partly present):
(1) L-Tryptophan => L-Formylkynurenine. L-Tryptophan + Oxygen <=> L-Formylkynurenine (R00678, EC 1.13.11.11). Catalysed by tryptophan 2,3-dioxygenase: FORMB_08890, FORMB_15390.
(2) L-Formylkynurenine => L-Kynurenine. Reaction R01959. No gene is listed for this step.
(3) L-Kynurenine => 3-Hydroxy-L-kynurenine. L-Kynurenine + Oxygen + NADPH + H+ <=> 3-Hydroxy-L-kynurenine + NADP+ + H2O (R01960, EC 1.14.13.9). Catalysed by kynurenine 3-monooxygenase: FORMB_05900.
(4) 3-Hydroxy-L-kynurenine => 3-Hydroxyanthranilate. 3-Hydroxy-L-kynurenine + H2O <=> 3-Hydroxyanthranilate + L-Alanine (R02668, EC 3.7.1.3). Catalysed by kynureninase: FORMB_05890.
(5) 3-Hydroxyanthranilate => 2-Amino-3-carboxymuconate semialdehyde. 3-Hydroxyanthranilate + Oxygen <=> 2-Amino-3-carboxymuconate semialdehyde (R02665, EC 1.13.11.6). Catalysed by 3-hydroxyanthranilate 3,4-dioxygenase: FORMB_05940.
(6) 2-Amino-3-carboxymuconate semialdehyde => 2-Aminomuconate semialdehyde. 2-Amino-3-carboxymuconate semialdehyde <=> 2-Aminomuconate semialdehyde + CO2 (R04323, EC 4.1.1.45). Catalysed by aminocarboxymuconate-semialdehyde decarboxylase: FORMB_05950.
(7) 2-Aminomuconate semialdehyde => 2-Aminomuconate. 2-Aminomuconate semialdehyde + NAD+ + H2O <=> 2-Aminomuconate + H+ + NADH (R03889, EC 1.2.1.32). Catalysed by aminomuconate-semialdehyde/2-hydroxymuconate-6-semialdehyde dehydrogenase: FORMB_05920.

Further reactions:
- 3-Hydroxyanthranilate => Cinnavalininate. 2 3-Hydroxyanthranilate + 4 Oxygen <=> Cinnavalininate + 2 Superoxide + 2 Hydrogen peroxide + 2 H+ (R02670, EC 1.11.1.21). Catalysed by catalase-peroxidase: FORMB_22540.
- Indole-3-acetaldehyde => Indole-3-acetate. Indole-3-acetaldehyde + NAD+ + H2O <=> Indole-3-acetate + NADH + H+ (R02678, EC 1.2.1.3). Catalysed by aldehyde dehydrogenase (NAD+): FORMB_24770.
- L-Formylkynurenine => Formylanthranilate. L-Formylkynurenine + H2O <=> Formylanthranilate + L-Alanine (R03936, EC 3.7.1.3). Catalysed by kynureninase: FORMB_05890.
- L-Kynurenine => Anthranilate. L-Kynurenine + H2O <=> Anthranilate + L-Alanine (R00987, EC 3.7.1.3). Catalysed by kynureninase: FORMB_05890.
- 2-Oxoadipate => Glutaryl-CoA. 2-Oxoadipate + CoA + NAD+ <=> Glutaryl-CoA + CO2 + NADH + H+ (R01933, EC 1.2.1.-). Catalysed by dihydrolipoyl dehydrogenase: FORMB_01040, FORMB_01250; 2-oxoglutarate dehydrogenase E2 component (dihydrolipoamide succinyltransferase): FORMB_03740, FORMB_14780.
- Glutaryl-CoA => Crotonoyl-CoA. Glutaryl-CoA + Electron-transferring flavoprotein <=> Crotonoyl-CoA + Reduced electron-transferring flavoprotein + CO2 (R02488, EC 1.3.8.6). Catalysed by glutaryl-CoA dehydrogenase: FORMB_19640.
- Acetoacetyl-CoA => Acetyl-CoA. 2 Acetyl-CoA <=> CoA + Acetoacetyl-CoA (R00238, EC 2.3.1.9). Catalysed by acetyl-CoA C-acetyltransferase: FORMB_21960.
- 2-Aminomuconate => gamma-Oxalocrotonate. 2-Aminomuconate + H2O <=> gamma-Oxalocrotonate + Ammonia (R03887, EC 3.5.99.5). Catalysed by 2-aminomuconate deaminase: FORMB_05910.
- 5-Hydroxyindoleacetaldehyde => 5-Hydroxyindoleacetate. 5-Hydroxyindoleacetaldehyde + NAD+ + H2O <=> 5-Hydroxyindoleacetate + H+ + NADH (R04903, EC 1.2.1.3). Catalysed by aldehyde dehydrogenase (NAD+): FORMB_24770.
